Kievitone biosynthesis

Organism: Humulus lupulus var. lupulus
Source: Plant Reactome R-HLP-1119569

Inferred computationally, by protein orthology, from the curated rice pathway; names of forms and residue numbers follow that pathway's proteins.

Parent pathway: Secondary metabolism

Steps:

1. 2'-hydroxygenistein+dimethylallyl-PP->2,3-dehydrokievitone+diphosphate
Equation: 2'-hydroxygenistein + DMAPP → 2,3-dehydrokievitone + PPi
Location: cytosol
Catalysed by: Homologues of polyprenyl synthetase (LOC_OS01G50760.1) [plastid stroma], dimethylallyltranstransferase activity (EC 2.5.1.1)
Where:
  DMAPP = prenyl diphosphate
  Homologues of polyprenyl synthetase (LOC_OS01G50760.1) = any of HUMLU_pri_000817F.g23.t4, HUMLU_pri_003102F.g7.t1

Members (2): HUMLU_pri_000817F.g23.t4, HUMLU_pri_003102F.g7.t1